# Protein modification > phosphorylation > TKL protein kinase superfamily > LRR-XIII protein kinase families > protein kinase (LRR-XIIIb)

Organism: Marchantia polymorpha
Source: MapMan bin assignment (PLAZA 5.0)

Genes assigned to this bin (1):
- Mapoly0070s0019

Identifier: 18.4.1.13.2
Parent bin: Protein modification > phosphorylation > TKL protein kinase superfamily > LRR-XIII protein kinase families
